One subsystem of AGORA2 Paraburkholderia sediminicola LMG 24238, a genome-scale metabolic model of Paraburkholderia sediminicola LMG 24238, version 2.01: 13 reactions and 23 genes.
Reactions are grouped by the subsystem they have in other AGORA2 strains.

reaction | equation | compartment | EC | gene rule | PMID
Acetyl Coenzyme A C-Acetyltransferase | 2 Acetyl-CoA <=> Acetoacetyl-CoA + CoA | cytoplasm | 2.3.1.9 | BLT79_RS08850 or BLT79_RS12735 or BLT79_RS00920 or BLT79_RS01505 or BLT79_RS00895 or BLT79_RS32780 or BLT79_RS16425 or BLT79_RS15135 or BLT79_RS22935 or BLT79_RS00895 or BLT79_RS01505 or BLT79_RS16425 or BLT79_RS04195 or BLT79_RS08850 or BLT79_RS12735 or BLT79_RS00920 or BLT79_RS20295 | -
anthranilate synthase | chorismate + L-glutamine => anthranilate + L-glutamate + H+ + Pyruvate | cytoplasm | 4.1.3.27 | BLT79_RS22890 and BLT79_RS22895 | -
anthranilate phosphoribosyltransferase | anthranilate + 5-Phospho-alpha-D-ribose 1-diphosphate => Diphosphate + N-(5-Phospho-D-ribosyl)anthranilate | cytoplasm | 2.4.2.18 | BLT79_RS22885 | -
phosphoribosylanthranilate isomerase | N-(5-Phospho-D-ribosyl)anthranilate <=> 1-(2-Carboxyphenylamino)-1-deoxy-D-ribulose 5-phosphate | cytoplasm | 5.3.1.24 | BLT79_RS13160 | -
indole-3-glycerol-phosphate synthase | 1-(2-Carboxyphenylamino)-1-deoxy-D-ribulose 5-phosphate + H+ => C-(3-Indolyl)-glycerol 3-phosphate + CO2 + H2O | cytoplasm | 4.1.1.48 | BLT79_RS22880 | -
tryptophan synthase (indoleglycerol phosphate) | C-(3-Indolyl)-glycerol 3-phosphate + L-serine => Glyceraldehyde 3-phosphate + H2O + L-tryptophan | cytoplasm | 4.2.1.20 | BLT79_RS13155 and BLT79_RS13145 | -
(1S,2R)-1-C-(indol-3-yl)glycerol 3-phosphate | C-(3-Indolyl)-glycerol 3-phosphate <=> Glyceraldehyde 3-phosphate + Indole | cytoplasm | 4.2.1.20 | BLT79_RS13155 and BLT79_RS13145 | -
tryptophan synthase (indole) | Indole + L-serine => H2O + L-tryptophan | cytoplasm | 4.2.1.122, 4.2.1.20 | BLT79_RS13145 and BLT79_RS13155 | -
L-Tryptophan Decarboxy-Lyase | H+ + L-tryptophan => CO2 + Tryptamine | cytoplasm | 4.1.1.28 | BLT79_RS04075 | -
L-Tryptophan:Oxygen 2, 3-Oxidoreductase (Decyclizing) | O2 + L-tryptophan => N-formyl-L-kynurenine | cytoplasm | 1.13.11.11, 1.13.11.52 | BLT79_RS01900 | -
N-Formyl-L-Kynurenine Amidohydrolase | N-formyl-L-kynurenine + H2O => L-kynurenine + Formate + H+ | cytoplasm | 3.5.1.9 | BLT79_RS01620 or BLT79_RS01910 | -
anthranilate synthase 2 | chorismate + Ammonium => anthranilate + H2O + H+ + Pyruvate | cytoplasm | 4.1.3.27 | BLT79_RS22895 and BLT79_RS22890 | -
3-Hydroxy-L-Kynurenine Hydrolase | H2O + 3-hydroxy-L-kynurenine => 3-hydroxyanthranilate + L-alanine | cytoplasm | 3.7.1.3 | BLT79_RS01905 | -

Subsystem: Tryptophan metabolism